Gut microbiome atlas model msp_0452: Pyruvate metabolism
Organism: unclassified Clostridiales 5 (metagenomic species pangenome msp_0452)
6 reactions.
The model file names no subsystems; reactions are grouped by the subsystem or pathway that their identifiers have in BiGG, VMH, KEGG or MetaCyc, so a group may be only a fragment of its pathway.

1. ATP:pyruvate,orthophosphate phosphotransferase, EC 2.7.9.1
   PPi + AMP + Phosphoenolpyruvate → ATP + Phosphate + Pyruvate + H+  (cytosol)

2. (S)-Malate:NADP+ oxidoreductase(oxaloacetate-decarboxylating), EC 1.1.1.38, 1.1.1.39, 1.1.1.40, 4.1.1.3
   NAD + L-Malate ⇌ NADH + CO2 + Pyruvate  (cytosol)

3. (S)-Malate:NADP+ oxidoreductase(oxaloacetate-decarboxylating), EC 1.1.1.38, 1.1.1.39, 1.1.1.40, 4.1.1.3
   NADP + L-Malate ⇌ NADPH + CO2 + Pyruvate  (cytosol)

4. S-(2-Hydroxyacyl)glutathione hydrolase, EC 3.1.2.6
   H2O + (R)-S-Lactoylglutathione → GSH + H+ + D-Lactate  (cytosol)

5. NTP:pyruvate O2-phosphotransferase, EC 2.7.1.40
   Phosphoenolpyruvate + NDP → Pyruvate + NTP  (cytosol)

6. (R)-S-Lactoylglutathione methylglyoxal-lyase (isomerizing), EC 4.4.1.5
   (R)-S-Lactoylglutathione → GSH + 2-Oxopropanal  (cytosol)